(R,R)-butane-2,3-diol biosynthesis in Fusarium euwallaceae

Class: Polyol metabolism. Proteins placed by automatic annotation (unreviewed entries).

Sub-pathway: (R,R)-butane-2,3-diol from pyruvate
Step 2 of 3: acetolactate decarboxylase (EC 4.1.1.5). Genes: BHE90_000367 (A0A430MAR0)
  (2S)-2-acetolactate + H(+) = (R)-acetoin + CO2 [RHEA:21580]
